Gut microbiome atlas model msp_0780: Reactions with no subsystem (part 2 of 2)
Organism: unclassified Lachnoclostridium (metagenomic species pangenome msp_0780)
371 reactions.

reaction | equation | compartment | EC | gene rule | PMID
Formyl-L-methionyl peptide amidohydrolase | H2O + Formyl-L-methionyl peptide <-> Formate + H+ + Methionyl peptide | cytosol | 3.5.1.88 | - | -
trans-hexaprenyltranstransferase | Isopentenyldiphosphate + all-trans-Hexaprenyl diphosphate -> PPi + all-trans-Heptaprenyl diphosphate | cytosol | 2.5.1.30 | - | -
(R)-2-Hydroxyacid:NADP+ oxidoreductase | NADP + (S)-3-Sulfolactate <-> NADPH + H+ + 3-Sulfopyruvate | cytosol | 1.1.1.272 | - | -
L-serine:NADP+ 3-oxidoreductase | NADPH + H+ + 2-Aminomalonate semialdehyde -> NADP + L-Serine | cytosol | 1.1.1.276 | - | -
L-iditol:NAD+ 2-oxidoreductase | NADH + H+ + L-Sorbose -> NAD + L-Iditol | cytosol | 1.1.1.14 | - | -
di-trans,poly-cis-decaprenyl-diphosphate:isopentenyl-diphosphate | Isopentenyldiphosphate + all trans Decaprenyl diphosphate -> PPi + Bactoprenyl diphosphate | cytosol | 2.5.1.31 | - | -
murein polymerizing transglycosylase 2 (three linked units) | Undecaprenyl-diphospho-N-acetylmuramoyl--N-acetylglucosamine-L-ala-D-glu-meso-2-6-diaminopimeloyl-D-ala-D-ala + two linked disacharide pentapeptide murein units (uncrosslinked, middle of chain) <-> Bactoprenyl diphosphate + three linked disacharide pentapeptide murein units (uncrosslinked, middle of chain) | cytosol | - | - | -
murein crosslinking transpeptidase 1A:(A2pm->D-ala) (periplasm) | three linked disacharide pentapeptide murein units (uncrosslinked, middle of chain) <-> 2 D-Alanine + three disacharide linked murein units (pentapeptide crosslinked tetrapeptide (A2pm->D-ala) tetrapeptide corsslinked tetrapeptide (A2pm->D-ala)) (middle of chain) | cytosol | - | - | -
murein D,D-carboxypeptidase (murein5px4p) (periplasm) | H2O + two disacharide linked murein units, pentapeptide crosslinked tetrapeptide (A2pm->D-ala) (middle of chain) <-> D-Alanine + two disacharide linked murein units, tetrapeptide corsslinked tetrapeptide (A2pm->D-ala) (middle of chain) | cytosol | 3.4.16.4 | - | -
murein D,D-carboxypeptidase (murein5px4px4p) (periplasm) | H2O + three disacharide linked murein units (pentapeptide crosslinked tetrapeptide (A2pm->D-ala) tetrapeptide corsslinked tetrapeptide (A2pm->D-ala)) (middle of chain) <-> D-Alanine + three disacharide linked murein units (tetrapeptide crosslinked tetrapeptide (A2pm->D-ala) & tetrapeptide corsslinked tetrapeptide (A2pm->D-ala)) (middle of chain) | cytosol | 3.4.16.4 | - | -
murein D,D-carboxypeptidase (murein5p5p) (periplasm) | H2O + two linked disacharide pentapeptide murein units (uncrosslinked, middle of chain) <-> D-Alanine + two linked disacharide pentapeptide and tetrapeptide murein units (uncrosslinked, middle of chain) | cytosol | 3.4.16.4 | - | -
murein D,D-carboxypeptidase (murein5p4p) (periplasm) | H2O + two linked disacharide pentapeptide and tetrapeptide murein units (uncrosslinked, middle of chain) <-> D-Alanine + two linked disacharide tetrapeptide murein units (uncrosslinked, middle of chain) | cytosol | 3.4.16.4 | - | -
murein D,D-carboxypeptidase (murein5p3p) (periplasm) | H2O + two linked disacharide pentapeptide and tripeptide murein units (uncrosslinked, middle of chain) <-> D-Alanine + two linked disacharide tetrapeptide and tripeptide murein units (uncrosslinked, middle of chain) | cytosol | 3.4.16.4 | - | -
murein L,D-carboxypeptidase (murein4p3p) (periplasm) | H2O + two linked disacharide tetrapeptide and tripeptide murein units (uncrosslinked, middle of chain) <-> D-Alanine + two linked disacharide tripeptide murein units (uncrosslinked, middle of chain) | cytosol | 3.4.17.13 | - | -
murein D,D-endopeptidase (murein5px4p) (periplasm) | H2O + two disacharide linked murein units, pentapeptide crosslinked tetrapeptide (A2pm->D-ala) (middle of chain) <-> two linked disacharide pentapeptide and tetrapeptide murein units (uncrosslinked, middle of chain) | cytosol | - | - | -
5'-ribonucleotide phosphohydrolase | H2O + 5'-Ribonucleotide -> Phosphate + H+ + Ribonucleoside | cytosol | 3.1.3.5 | - | -
cysteine synthase (Thiosulfate) | H2S2O3 + O-Acetyl-L-serine + trdrd -> Acetate + Sulfite + L-Cysteine + trdox | cytosol | 4.2.99.8, 2.5.1.47, 2.5.1.49 | - | -
Chloride:hydrogen-peroxide oxidoreductase | H2O2 + 2 Cl- + 2 RH <-> 2 H2O + 2 RCl | cytosol | 1.11.1.10 | - | -
chloride:hydrogen-peroxide oxidoreductase | H2O2 + Cl- + RH <-> 2 H2O + RCl | cytosol | 1.11.1.10 | - | -
Secondary_alcohol:NAD+ oxidoreductase | NADH + H+ + Ketone -> NAD + Secondary alcohol | cytosol | 1.1.1.1 | - | -
Orthophosphoric-monoester phosphohydrolase (alkaline optimum) | H2O + Phosphate monoester -> Phosphate + Alcohol + H+ | cytosol | 3.1.3.1, 3.1.3.2 | - | -
Dethiobiotin:sulfur sulfurtransferase | 2 S-Adenosyl-L-methionine + S + Dethiobiotin -> 2 L-Methionine + BIOT + 2 5'-Deoxyadenosine | cytosol | 2.8.1.6 | - | -
Formate acetyltransferase-glycine | S-Adenosyl-L-methionine + Dihydroflavodoxin + [Formate C-acetyltransferase]-glycine <-> L-Methionine + 5'-Deoxyadenosine + Flavodoxin semiquinone + [Formate C-acetyltransferase]-glycin-2-yl radical | cytosol | 1.97.1.4 | - | -
L-Histidinal:NAD+ oxidoreductase | 2 NADH + H+ + L-Histidine -> H2O + 2 NAD + L-Histidinal | cytosol | 1.1.1.23 | - | -
(S)-2-Hydroxy-acid:oxygen 2-oxidoreductase | O2 + (S)-2-Hydroxyacid -> H2O2 + 2-Oxo acid | cytosol | 1.1.3.15 | - | -
triacylglycerol acylhydrolase | H2O + Triglyceride -> Carboxylic acid + H+ + 1,2-Diacyl-sn-glycerol | cytosol | 3.1.1.3, 3.1.1.34, 3.1.1.79 | - | -
1,2-Diacyl-sn-glycerol acylhydrolase | H2O + 1,2-Diacyl-sn-glycerol -> Carboxylic acid + H+ + 2-Glyceride | cytosol | 3.1.1.3 | - | -
acyl-[acyl-carrier-protein]:NAD+ oxidoreductase | NADH + H+ + trans-2,3-Dehydroacyl-[acyl-carrier protein] -> NAD + Acyl-[acyl-carrier protein] | cytosol | 1.3.1.9 | - | -
NADH:ubiquinone oxidoreductase | NADH + H+ + Q -> NAD + QH2 | cytosol | 1.6.5.3 | - | -
1-Haloalkane halidohydrolase | H2O + 1-Haloalkane <-> H+ + 1-Alcohol + Halide | cytosol | 3.8.1.5 | - | -
ATP:protein-L-histidine N(pi)-phosphotransferase | ADP + H+ + Protein N-pros-phosphohistidine -> ATP + Protein histidine | cytosol | 2.7.13.1 | - | -
rxn06285 | S-Adenosyl-L-methionine + DNA adenine -> S-Adenosyl-homocysteine + H+ + DNA 6-methylaminopurine | cytosol | 2.1.1.72 | - | -
tRNA-uridine uracilmutase | tRNA uridine -> tRNA pseudouridine | cytosol | 5.4.99.12 | - | -
alpha-L-fucoside fucohydrolase | H2O + alpha-L-Fucoside -> Alcohol + L-Fucose | cytosol | 3.2.1.51 | - | -
(3R)-3-Hydroxyacyl-CoA hydro-lyase | (R)-3-Hydroxyacyl-CoA <-> H2O + cis-2,3-Dehydroacyl-CoA | cytosol | 4.2.1.17 | - | -
rxn06394 | H2O + GM3 -> Neu5Ac + LacCer | cytosol | 3.2.1.18 | - | -
tRNA-guanine:queuine tRNA-ribosyltransferase | Base Q + tRNA guanine -> H+ + Guanine + tRNA queuine | cytosol | 2.4.2.29 | - | -
NADH:protein-disulfide oxidoreductase | NAD + Protein dithiol -> NADH + H+ + Protein disulfide | cytosol | 1.8.1.8 | - | -
NADPH:protein-disulfide oxidoreductase | NADP + Protein dithiol <-> NADPH + H+ + Protein disulfide | cytosol | 1.8.1.8 | - | -
UDPglucose:poly(glycerol-phosphate) alpha-D-glucosyltransferase | UDP-glucose + (Glycerophosphate)n <-> UDP + alpha-D-Glucosylpoly(glycerol phosphate) | cytosol | 2.4.1.52 | - | -
S-(2-Hydroxyacyl)glutathione hydrolase | H2O + S-(2-Hydroxyacyl)glutathione -> GSH + 2-Hydroxy carboxylate | cytosol | 3.1.2.6 | - | -
Aminoacyl-tRNA aminoacylhydrolase | H2O + N-Substituted aminoacyl-tRNA -> H+ + tRNA + N-Substituted amino acid | cytosol | 3.1.1.29 | - | -
rxn06760 | H2O + GD1a -> Neu5Ac + GM1 | cytosol | 3.2.1.18 | - | -
D-Galactosyl-N-acetyl-D-galactosaminyl-(N-acetylneuraminyl)-D- | H2O + GM1 -> Galactose + GM2 | cytosol | 3.2.1.23 | - | -
rxn06752 | H2O + GM2 -> Neu5Ac + GA2 | cytosol | 3.2.1.18 | - | -
Cyanoglycoside glucohydrolase | H2O + Cyanoglycoside -> D-Glucose + Cyanohydrin | cytosol | 3.2.1.21 | - | -
rxn06889 | cis-3-Chloro-2-propene-1-ol -> 2 H+ + cis-3-Chloroallyl aldehyde | cytosol | 1.1.1.1 | - | -
rubredoxin:superoxide oxidoreductase | 2 H+ + O2- + Reduced rubredoxin <-> H2O2 + Oxidized rubredoxin | cytosol | 1.15.1.2 | - | -
rxn07056 | H2O + Amide -> NH3 + Carboxylic acid | cytosol | 3.5.1.1, 3.5.1.2, 3.5.1.3, 3.5.1.4, 3.5.1.5, 3.5.1.6, 3.5.1.12, 3.5.1.19, 3.5.1.20, 3.5.1.29, 3.5.1.30, 3.5.1.35, 3.5.1.38, 3.5.1.42, 3.5.1.43, 3.5.1.44 | - | -
alpha-D-glucuronate:N-acetyl-beta-D-galactosaminyl-(1->4)-beta-D- | UDPglucuronate + N-Acetyl-beta-D-galactosaminyl-(1->4)-beta-D- glucuronosylproteoglycan <-> UDP + beta-D-Glucuronosyl-(1->3)-N-acetyl-beta-D-galactosaminyl-(1->4)- beta-D-glucuronosylproteoglycan | cytosol | 2.4.1.226 | - | -
rxn07846 | 2 GTP <-> 2 PPi + cdiGMP | cytosol | 4.6.1.- | - | -
3-oxoacyl-[acyl-carrier-protein] reductase (n-C4:0) | NADPH + H+ + Acetoacetyl-ACP -> NADP + (R)-3-Hydroxyacyl-[acyl-carrier protein] | cytosol | 1.1.1.100 | - | -
3-oxoacyl-[acyl-carrier-protein] synthase (n-C12:1) | H+ + Malonyl-acyl-carrierprotein- + cis-dec-3-enoyl-[acyl-carrier protein] -> CO2 + ACP + 3-oxo-cis-dodec-5-enoyl-[acyl-carrier protein] | cytosol | 2.3.1.41 | - | -
3-oxoacyl-[acyl-carrier-protein] reductase (n-C12:1) | NADPH + H+ + 3-oxo-cis-dodec-5-enoyl-[acyl-carrier protein] -> NADP + (R)-3-hydroxy-cis-dodec-5-enoyl-[acyl-carrier protein] | cytosol | 1.1.1.100 | - | -
3-oxoacyl-[acyl-carrier-protein] synthase (n-C18:0) | H+ + Malonyl-acyl-carrierprotein- + Palmitoyl-ACP -> CO2 + ACP + 3-Oxooctadecanoyl-[acyl-carrier protein] | cytosol | 2.3.1.41 | - | -
3-oxoacyl-[acyl-carrier-protein] reductase (n-C18:0) | NADPH + H+ + 3-Oxooctadecanoyl-[acyl-carrier protein] -> NADP + R-3-Hydroxyoctadecanoyl-acyl-carrierprotein- | cytosol | 1.1.1.100 | - | -
Biotin synthase | S-Adenosyl-L-methionine + S + Dethiobiotin -> L-Methionine + H+ + BIOT + 5'-Deoxyadenosine | cytosol | 2.8.1.6 | - | -
diacylglycerol kinase (n-C12:0) | ATP + 1,2-Diacyl-sn-glycerol didodecanoyl -> ADP + 1,2-didodecanoyl-sn-glycerol 3-phosphate | cytosol | 2.7.1.107 | - | -
CDP-diacylglycerol synthetase (n-C12:0) | CTP + 1,2-didodecanoyl-sn-glycerol 3-phosphate <-> PPi + CDP-1,2-didodecanoylglycerol | cytosol | 2.7.7.41 | - | -
diacylglycerol kinase (n-C14:0) | ATP + 1,2-Diacyl-sn-glycerol ditetradecanoyl -> ADP + 1,2-ditetradecanoyl-sn-glycerol 3-phosphate | cytosol | 2.7.1.107 | - | -
CDP-diacylglycerol synthetase (n-C14:0) | CTP + 1,2-ditetradecanoyl-sn-glycerol 3-phosphate <-> PPi + CDP-1,2-ditetradecanoylglycerol | cytosol | 2.7.7.41 | - | -
diacylglycerol kinase (n-C14:1) | ATP + 1,2-Diacyl-sn-glycerol ditetradec-7-enoyl -> ADP + 1,2-ditetradec-7-enoyl-sn-glycerol 3-phosphate | cytosol | 2.7.1.107 | - | -
CDP-diacylglycerol synthetase (n-C14:1) | CTP + 1,2-ditetradec-7-enoyl-sn-glycerol 3-phosphate <-> PPi + CDP-1,2-ditetradec-7-enoylglycerol | cytosol | 2.7.7.41 | - | -
diacylglycerol kinase (n-C16:0) | ATP + 1,2-Diacyl-sn-glycerol dihexadecanoyl -> ADP + 1,2-dihexadecanoyl-sn-glycerol 3-phosphate | cytosol | 2.7.1.107 | - | -
CDP-diacylglycerol synthetase (n-C16:0) | CTP + 1,2-dihexadecanoyl-sn-glycerol 3-phosphate <-> PPi + CDP-1,2-dihexadecanoylglycerol | cytosol | 2.7.7.41 | - | -
diacylglycerol kinase (n-C16:1) | ATP + 1,2-Diacyl-sn-glycerol dihexadec-9-enoyl -> ADP + 1,2-dihexadec-9-enoyl-sn-glycerol 3-phosphate | cytosol | 2.7.1.107 | - | -
CDP-diacylglycerol synthetase (n-C16:1) | CTP + 1,2-dihexadec-9-enoyl-sn-glycerol 3-phosphate <-> PPi + CDP-1,2-dihexadec-9-enoylglycerol | cytosol | 2.7.7.41 | - | -
diacylglycerol kinase (n-C18:0) | ATP + 1,2-Diacyl-sn-glycerol dioctadecanoyl -> ADP + 1,2-dioctadecanoyl-sn-glycerol 3-phosphate | cytosol | 2.7.1.107 | - | -
CDP-diacylglycerol synthetase (n-C18:0) | CTP + 1,2-dioctadecanoyl-sn-glycerol 3-phosphate <-> PPi + CDP-1,2-dioctadecanoylglycerol | cytosol | 2.7.7.41 | - | -
diacylglycerol kinase (n-C18:1) | ATP + 1,2-Diacyl-sn-glycerol dioctadec-11-enoyl -> ADP + 1,2-dioctadec-11-enoyl-sn-glycerol 3-phosphate | cytosol | 2.7.1.107 | - | -
CDP-diacylglycerol synthetase (n-C18:1) | CTP + 1,2-dioctadec-11-enoyl-sn-glycerol 3-phosphate <-> PPi + CDP-1,2-dioctadec-11-enoylglycerol | cytosol | 2.7.7.41 | - | -
enoyl-[acyl-carrier-protein] reductase (NADH) (n-C12:1) | NADH + H+ + trans-3-cis-5-dodecenoyl-[acyl-carrier protein] -> NAD + cis-dodec-5-enoyl-[acyl-carrier protein] | cytosol | 1.3.1.9 | - | -
3-oxoacyl-[acyl-carrier-protein] synthase (n-C14:1) | H+ + Malonyl-acyl-carrierprotein- + cis-dodec-5-enoyl-[acyl-carrier protein] -> CO2 + ACP + 3-oxo-cis-myristol-7-eoyl-[acyl-carrier protein] | cytosol | 2.3.1.41 | - | -
3-oxoacyl-[acyl-carrier-protein] reductase (n-C14:1) | NADPH + H+ + 3-oxo-cis-myristol-7-eoyl-[acyl-carrier protein] -> NADP + (R)-3-hydroxy-cis-myristol-7-eoyl-[acyl-carrier protein] | cytosol | 1.1.1.100 | - | -
enoyl-[acyl-carrier-protein] reductase (NADH) (n-C14:1) | NADH + H+ + trans-3-cis-7-myristoleoyl-[acyl-carrier protein] -> NAD + Tetradecenoyl-ACP | cytosol | 1.3.1.9 | - | -
3-oxoacyl-[acyl-carrier-protein] synthase (n-C16:1) | H+ + Malonyl-acyl-carrierprotein- + Tetradecenoyl-ACP -> CO2 + ACP + 3-oxo-cis-palm-9-eoyl-[acyl-carrier protein] | cytosol | 2.3.1.41 | - | -
3-oxoacyl-[acyl-carrier-protein] reductase (n-C16:1) | NADPH + H+ + 3-oxo-cis-palm-9-eoyl-[acyl-carrier protein] -> NADP + (R)-3-hydroxy-cis-palm-9-eoyl-[acyl-carrier protein] | cytosol | 1.1.1.100 | - | -
enoyl-[acyl-carrier-protein] reductase (NADH) (n-C16:1) | NADH + H+ + trans-3-cis-9-palmitoleoyl-[acyl-carrier protein] -> NAD + Hexadecenoyl-ACP | cytosol | 1.3.1.9 | - | -
3-oxoacyl-[acyl-carrier-protein] synthase (n-C18:1) | H+ + Malonyl-acyl-carrierprotein- + Hexadecenoyl-ACP -> CO2 + ACP + 3-oxo-cis-vacc-11-enoyl-[acyl-carrier protein] | cytosol | 2.3.1.41 | - | -
3-oxoacyl-[acyl-carrier-protein] reductase (n-C18:1) | NADPH + H+ + 3-oxo-cis-vacc-11-enoyl-[acyl-carrier protein] -> NADP + (R)-3-hydroxy-cis-vacc-11-enoyl-[acyl-carrier protein] | cytosol | 1.1.1.100 | - | -
enoyl-[acyl-carrier-protein] reductase (NADH) (n-C18:0) | NADH + H+ + trans-octadec-2-enoyl-[acyl-carrier protein] -> NAD + Octadecanoyl-ACP | cytosol | 1.3.1.9 | - | -
enoyl-[acyl-carrier-protein] reductase (NADH) (n-C18:1) | NADH + H+ + trans-3-cis-11-vacceoyl-[acyl-carrier protein] -> NAD + Octadecenoyl-ACP | cytosol | 1.3.1.9 | - | -
3-hydroxyacyl-CoA dehydratase (3-hydroxyoctadecanoyl-CoA) | H2O + (2E)-Octadecenoyl-CoA -> (S)-3-Hydroxyoctadecanoyl-CoA | cytosol | 4.2.1.17 | - | -
fatty-acid-CoA ligase (decanoate transport via vectoral Co-A coupling) | ATP + CoA + H+ + Decanoate -> PPi + AMP + Decanoyl-CoA | cytosol | 6.2.1.3 | - | -
fatty-acid-CoA ligase (dodecanoate transport via vectoral Co-A coupling) | ATP + CoA + H+ + ddca -> PPi + AMP + Lauroyl-CoA | cytosol | 6.2.1.3 | - | -
fatty-acid-CoA ligase (tetradecenoate transport via vectoral Co-A coupling) | ATP + CoA + H+ + tetradecenoate -> PPi + AMP + Tetradecenoyl-CoA | cytosol | 6.2.1.3 | - | -
fatty-acid-CoA ligase (hexanoate transport via vectoral Co-A coupling) | ATP + CoA + H+ + Hexanoate -> PPi + AMP + Hexanoyl-CoA | cytosol | 6.2.1.3 | - | -
fatty-acid-CoA ligase (octanoate transport via vectoral Co-A coupling) | ATP + CoA + H+ + octanoate -> PPi + AMP + Octanoyl-CoA | cytosol | 6.2.1.3 | - | -
Glycerophosphodiester phosphodiesterase (Glycerophosphoserine) | H2O + Glycerophosphoserine -> L-Serine + Glycerol-3-phosphate | cytosol | 3.1.4.46 | - | -
Glycerophosphodiester phosphodiesterase (Glycerophosphoglycerol) | H2O + Glycerophosphoglycerol -> Glycerol-3-phosphate + Glycerol | cytosol | 3.1.4.46 | - | -
murein L,D-carboxypeptidase (murein5px4p) (periplasm) | H2O + two disacharide linked murein units, pentapeptide crosslinked tetrapeptide (A2pm->D-ala) (middle of chain) <-> Ala-Ala + two disacharide linked murein units, tripeptide crosslinked tetrapeptide (A2pm->D-ala) (middle of chain) | cytosol | 3.4.17.13 | - | -
murein L,D-carboxypeptidase (murein5p5p) (periplasm) | H2O + two linked disacharide pentapeptide murein units (uncrosslinked, middle of chain) <-> Ala-Ala + two linked disacharide pentapeptide and tripeptide murein units (uncrosslinked, middle of chain) | cytosol | 3.4.17.13 | - | -
5'-nucleotidase (dIMP) | H2O + dIMP -> Phosphate + H+ + Deoxyinosine | cytosol | 3.1.3.5 | - | -
Nucleoside triphosphate tripolyhydrolase | H2O + GTP -> H+ + Guanosine + Triphosphate | cytosol | 3.1.5.1 | - | -
polyphosphate kinase | ATP + Phosphate + H+ <-> ADP + PPi | cytosol | 2.7.4.1 | - | -
UDP-N-acetyl-D-glucosamine pyrophosphohydrolase (periplasm) | H2O + UDP-N-acetylglucosamine -> UMP + N-Acetyl-D-glucosamine1-phosphate | cytosol | 3.6.1.45 | - | -
N-acetyl-D-glucosamine 1-phosphatase (periplasm) | H2O + N-Acetyl-D-glucosamine1-phosphate -> Phosphate + H+ + N-Acetyl-D-glucosamine | cytosol | 3.1.3.10 | - | -
UDPgalactose pyrophosphohydrolase | H2O + UDP-galactose -> UMP + D-Galactose 1-phosphate | cytosol | 3.6.1.45 | - | -
D-galactose 1-phosphatase | H2O + D-Galactose 1-phosphate -> Phosphate + H+ + Galactose | cytosol | 3.1.3.10 | - | -
UDP-D-glucuronate pyrophosphohydrolase (periplasm) | H2O + UDPglucuronate -> UMP + D-Glucuronate 1-phosphate | cytosol | 3.6.1.45 | - | -
L-sorbitol dehydrogenase (L-sorbose-producing) | NADH + H+ + L-Sorbose -> NAD + D-Gulitol | cytosol | 1.1.1.14 | - | -
1,4-alpha-glucan branching enzyme | Amylose <-> Glycogen | cytosol | 2.4.1.18 | - | -
cpd00155 phosphorylase | Phosphate + H+ + Glycogen <-> Glucose-1-phosphate + glycogen(n-1) | cytosol | 2.4.1.1 | - | -
glycogen phosphorylase | Phosphate + H+ + branching glycogen <-> Glucose-1-phosphate + glycogen(n-1)branch | cytosol | 2.4.1.1 | - | -
glycogen synthase (ADPGlc) | ADPglucose + glycogen(n-1) <-> ADP + Glycogen | cytosol | 2.4.1.21 | - | -
1,4-alpha-glucan branching enzyme (glycogen -> bglycogen) | Glycogen <-> branching glycogen | cytosol | 2.4.1.18 | - | -
glutamate-5-semialdehyde dehydrogenase | NADH + L-Glutamyl 5-phosphate <-> NAD + Phosphate + L-Glutamate5-semialdehyde | cytosol | 1.2.1.41 | - | -
fatty-acid--CoA ligase (n-C26:0), peroxisomal | ATP + CoA + H+ + hexacosanoate -> PPi + AMP + Hexacosanoyl-CoA | cytosol | 6.2.1.3 | - | -
fatty-acid--CoA ligase (n-C24:0), peroxisomal | ATP + CoA + H+ + tetracosanoate -> PPi + AMP + Lignoceroyl-CoA | cytosol | 6.2.1.3 | - | -
fatty-acid--CoA ligase (octadecynoate) | ATP + CoA + H+ + octadecynoate -> PPi + AMP + Octadecynoyl-CoA | cytosol | 6.2.1.3 | - | -
3-hydroxyacyl-CoA dehydratase (3-hydroxyhexacosyl-CoA), peroxisomal | H2O + trans-Hexacos-2-enoyl-CoA <-> (S)-3-Hydroxyhexacosyl-CoA | cytosol | 4.2.1.17 | - | -
biotin synthase | S + Dethiobiotin -> 2 H+ + BIOT | cytosol | 2.8.1.6 | - | -
3',5'-cyclic-nucleotide phosphodiesterase | H2O + 3',5'-Cyclic CMP -> CMP | cytosol | 3.1.4.17 | - | -
3',5'-cyclic-nucleotide phosphodiesterase | H2O + 3',5'-Cyclic IMP -> IMP | cytosol | 3.1.4.17 | - | -
mevalonate kinase (ctp) | CTP + Mevalonic acid -> CDP + 5-phosphomevalonate | cytosol | 2.7.1.36 | - | -
4-amino-5-hydroxymethyl-2-methylpyrimidine synthetase | AIR -> Phosphate + Glycolaldehyde + Toxopyrimidine | cytosol | - | - | -
dihydroxy-acid dehydratase (2,3-dihydroxy-3-methylpentanoate) | 2,3-Dihydroxy-3-methylvalerate -> H2O + (R)-2-Oxo-3-methylpentanoate | cytosol | 4.2.1.9 | - | -
alpha-amylase | Starch <-> Dextrin | cytosol | 3.2.1.1 | - | -
alpha-N-arabinofuranosidase | 2 H2O + Arabinan <-> 3 L-Arabinose | cytosol | 3.2.1.55 | - | -
xylan 1,4-beta-xylosidase | H2O + 1,4-beta-D-Xylan <-> Xylose | cytosol | 3.2.1.37 | - | -
dCMP deaminase (CMP) | H2O + CMP + H+ -> NH3 + UMP | cytosol | 3.5.4.12 | - | -
NAD kinase (GTP) | NAD + GTP -> NADP + GDP | cytosol | 2.7.1.23 | - | -
NAD kinase (dGTP) | NAD + dGTP -> NADP + dGDP | cytosol | 2.7.1.23 | - | -
rxn90002 | H+ + 3-Phosphoglycerate + dGTP <-> 1,3-Bisphospho-D-glycerate + dGDP | cytosol | 2.7.2.3 | - | -
rxn90003 | H+ + dATP + 3-Phosphoglycerate <-> dADP + 1,3-Bisphospho-D-glycerate | cytosol | 2.7.2.3 | - | -
NAD kinase (dTTP) | NAD + TTP -> NADP + dTDP | cytosol | 2.7.1.23 | - | -
cob(I)alamin adenosyltransferase | H2O + ATP + Cbl <-> Phosphate + PPi + Calomide | cytosol | 2.5.1.17 | - | -
CDP-glycerol:poly(glycerophosphate) glycerophosphotransferase | 45 CDPglycerol + N-Acetyl-beta-D-mannosaminyl-1,4-N-acetyl-D- glucosaminyldiphosphoundecaprenol -> 45 CMP + Prenol-45n teichoic acid | cytosol | 2.7.8.12 | - | -
Poly(glycerol-phosphate) alpha-glucosyltransferase | 45 UDP-glucose + Prenol-45n teichoic acid -> 45 UDP + Prenol-45n teichoic acid-glucose substituted | cytosol | 2.4.1.52 | - | -
Teichoic acid (unsubstituted) export | Prenol-45n teichoic acid + Peptidoglycan polymer (n-1 subunits) -> Undecaprenylphosphate + glycerol teichoic acid (n=45), linked, unsubstituted | cytosol | 3.6.3.40 | - | -
Teichoic acid (D-alanine substituted) export | Prenol-45n teichoic acid-alanine substituted + Peptidoglycan polymer (n-1 subunits) -> Undecaprenylphosphate + glycerol teichoic acid (n=45), linked, D-ala substituted | cytosol | 3.6.3.40 | - | -
isoheptadecanoyl-Diacylglycerol kinase | ATP + 1,2-Diisoheptadecanoyl-sn-glycerol -> ADP + 1,2-diisoheptadecanoyl-sn-glycerol 3-phosphate | cytosol | 2.7.1.107 | - | -
isoheptadecanoyl-phosphatidate cytidylyltransferase | CTP + 1,2-diisoheptadecanoyl-sn-glycerol 3-phosphate <-> PPi + CDP-1,2-diisoheptadecanoylglycerol | cytosol | 2.7.7.41 | - | -
anteisoheptadecanoyl-Diacylglycerol kinase | ATP + 1,2-Dianteisoheptadecanoyl-sn-glycerol -> ADP + 1,2-dianteisoheptadecanoyl-sn-glycerol 3-phosphate | cytosol | 2.7.1.107 | - | -
anteisoheptadecanoyl-phosphatidate cytidylyltransferase | CTP + 1,2-dianteisoheptadecanoyl-sn-glycerol 3-phosphate <-> PPi + CDP-1,2-dianteisoheptadecanoylglycerol | cytosol | 2.7.7.41 | - | -
isotetradecanoyl-Diacylglycerol kinase | ATP + 1,2-Diisotetradecanoyl-sn-glycerol -> ADP + 1,2-diisotetradecanoyl-sn-glycerol 3-phosphate | cytosol | 2.7.1.107 | - | -
isotetradecanoyl-phosphatidate cytidylyltransferase | CTP + 1,2-diisotetradecanoyl-sn-glycerol 3-phosphate <-> PPi + CDP-1,2-diisotetradecanoylglycerol | cytosol | 2.7.7.41 | - | -
isopentadecanoyl-Diacylglycerol kinase | ATP + 1,2-Diisopentadecanoyl-sn-glycerol -> ADP + 1,2-diisopentadecanoyl-sn-glycerol 3-phosphate | cytosol | 2.7.1.107 | - | -
isopentadecanoyl-phosphatidate cytidylyltransferase | CTP + 1,2-diisopentadecanoyl-sn-glycerol 3-phosphate <-> PPi + CDP-1,2-diisopentadecanoylglycerol | cytosol | 2.7.7.41 | - | -
anteisopentadecanoyl-Diacylglycerol kinase | ATP + 1,2-Dianteisopentadecanoyl-sn-glycerol -> ADP + 1,2-dianteisopentadecanoyl-sn-glycerol 3-phosphate | cytosol | 2.7.1.107 | - | -
anteisopentadecanoyl-phosphatidate cytidylyltransferase | CTP + 1,2-dianteisopentadecanoyl-sn-glycerol 3-phosphate <-> PPi + CDP-1,2-dianteisopentadecanoylglycerol | cytosol | 2.7.7.41 | - | -
isohexadecanoyl-Diacylglycerol kinase | ATP + 1,2-Diisohexadecanoyl-sn-glycerol -> ADP + 1,2-diisohexadecanoyl-sn-glycerol 3-phosphate | cytosol | 2.7.1.107 | - | -
isohexadecanoyl-phosphatidate cytidylyltransferase | CTP + 1,2-diisohexadecanoyl-sn-glycerol 3-phosphate <-> PPi + CDP-1,2-diisohexadecanoylglycerol | cytosol | 2.7.7.41 | - | -
palmitoyl-lipoteichoic acid synthesis (n=24), linked, unsubstituted | 24 CDPglycerol + Diglucosyl-1,2 dipalmitoylglycerol -> 24 CMP + Palmitoyllipoteichoic acid (n=24), linked, unsubstituted | cytosol | 2.7.8.12 | - | -
palmitoyl-lipoteichoic acid synthesis (n=24), linked, glucose substituted | 24 UDP-glucose + Palmitoyllipoteichoic acid (n=24), linked, unsubstituted -> 24 UDP + Palmitoyllipoteichoic acid (n=24), linked, glucose substituted | cytosol | 2.4.1.52 | - | -
myristoyl-lipoteichoic acid synthesis (n=24), linked, unsubstituted | 24 CDPglycerol + Diglucosyl-1,2 dimyristoylglycerol -> 24 CMP + Myristoyllipoteichoic acid (n=24), linked, unsubstituted | cytosol | 2.7.8.12 | - | -
myristoyl-lipoteichoic acid synthesis (n=24), linked, glucose substituted | 24 UDP-glucose + Myristoyllipoteichoic acid (n=24), linked, unsubstituted -> 24 UDP + Myristoyllipoteichoic acid (n=24), linked, glucose substituted | cytosol | 2.4.1.52 | - | -
stearoyl-lipoteichoic acid synthesis (n=24), linked, unsubstituted | 24 CDPglycerol + Diglucosyl-1,2 distearoylglycerol -> 24 CMP + Stearoyllipoteichoic acid (n=24), linked, unsubstituted | cytosol | 2.7.8.12 | - | -
stearoyl-lipoteichoic acid synthesis (n=24), linked, glucose substituted | 24 UDP-glucose + Stearoyllipoteichoic acid (n=24), linked, unsubstituted -> 24 UDP + Stearoyllipoteichoic acid (n=24), linked, glucose substituted | cytosol | 2.4.1.52 | - | -
isoheptadecanoyl-lipoteichoic acid synthesis (n=24), linked, unsubstituted | 24 CDPglycerol + Diglucosyl-1,2 diisoheptadecanoylglycerol -> 24 CMP + Isoheptadecanoyllipoteichoic acid (n=24), linked, unsubstituted | cytosol | 2.7.8.12 | - | -
isoheptadecanoyl-lipoteichoic acid synthesis (n=24), linked, glucose substituted | 24 UDP-glucose + Isoheptadecanoyllipoteichoic acid (n=24), linked, unsubstituted -> 24 UDP + Isoheptadecanoyllipoteichoic acid (n=24), linked, glucose substituted | cytosol | 2.4.1.52 | - | -
anteisoheptadecanoyl-lipoteichoic acid synthesis (n=24), linked, unsubstituted | 24 CDPglycerol + Diglucosyl-1,2 dianteisoheptadecanoylglycerol -> 24 CMP + Anteisoheptadecanoyllipoteichoic acid (n=24), linked, unsubstituted | cytosol | 2.7.8.12 | - | -
anteisoheptadecanoyl-lipoteichoic acid synthesis (n=24), linked, glucose substituted | 24 UDP-glucose + Anteisoheptadecanoyllipoteichoic acid (n=24), linked, unsubstituted -> 24 UDP + Anteisoheptadecanoyllipoteichoic acid (n=24), linked, glucose substituted | cytosol | 2.4.1.52 | - | -
isotetradecanoyl-lipoteichoic acid synthesis (n=24), linked, unsubstituted | 24 CDPglycerol + Diglucosyl-1,2 diisotetradecanoylglycerol -> 24 CMP + Isotetradecanoyllipoteichoic acid (n=24), linked, unsubstituted | cytosol | 2.7.8.12 | - | -
isotetradecanoyl-lipoteichoic acid synthesis (n=24), linked, glucose substituted | 24 UDP-glucose + Isotetradecanoyllipoteichoic acid (n=24), linked, unsubstituted -> 24 UDP + Isotetradecanoyllipoteichoic acid (n=24), linked, glucose substituted | cytosol | 2.4.1.52 | - | -
isopentadecanoyl-lipoteichoic acid synthesis (n=24), linked, unsubstituted | 24 CDPglycerol + Diglucosyl-1,2 diisopentadecanoylglycerol -> 24 CMP + Isopentadecanoyllipoteichoic acid (n=24), linked, unsubstituted | cytosol | 2.7.8.12 | - | -
isopentadecanoyl-lipoteichoic acid synthesis (n=24), linked, glucose substituted | 24 UDP-glucose + Isopentadecanoyllipoteichoic acid (n=24), linked, unsubstituted -> 24 UDP + Isopentadecanoyllipoteichoic acid (n=24), linked, glucose substituted | cytosol | 2.4.1.52 | - | -
anteisopentadecanoyl-lipoteichoic acid synthesis (n=24), linked, unsubstituted | 24 CDPglycerol + Diglucosyl-1,2 dianteisopentadecanoylglycerol -> 24 CMP + Anteisopentadecanoyllipoteichoic acid (n=24), linked, unsubstituted | cytosol | 2.7.8.12 | - | -
anteisopentadecanoyl-lipoteichoic acid synthesis (n=24), linked, glucose substituted | 24 UDP-glucose + Anteisopentadecanoyllipoteichoic acid (n=24), linked, unsubstituted -> 24 UDP + Anteisopentadecanoyllipoteichoic acid (n=24), linked, glucose substituted | cytosol | 2.4.1.52 | - | -
isohexadecanoyl-lipoteichoic acid synthesis (n=24), linked, unsubstituted | 24 CDPglycerol + Diglucosyl-1,2 diisohexadecanoylglycerol -> 24 CMP + Isohexadecanoyllipoteichoic acid (n=24), linked, unsubstituted | cytosol | 2.7.8.12 | - | -
isohexadecanoyl-lipoteichoic acid synthesis (n=24), linked, glucose substituted | 24 UDP-glucose + Isohexadecanoyllipoteichoic acid (n=24), linked, unsubstituted -> 24 UDP + Isohexadecanoyllipoteichoic acid (n=24), linked, glucose substituted | cytosol | 2.4.1.52 | - | -
S-Adenosyl-L-methionine:tRNA (uracil-5-)-methyltransferase | S-Adenosyl-L-methionine + tRNA uridine -> S-Adenosyl-homocysteine + H+ + tRNA containing thymine | cytosol | 2.1.1.35 | - | -
S-Adenosyl-L-methionine:tRNA (guanine-N7-)-methyltransferase | S-Adenosyl-L-methionine + tRNA guanine -> S-Adenosyl-homocysteine + tRNA containing N7-methylguanine | cytosol | 2.1.1.33 | - | -
S-Adenosyl-L-methionine:tRNA (guanosine-2'-O-)-methyltransferase | S-Adenosyl-L-methionine + tRNA guanine -> S-Adenosyl-homocysteine + H+ + tRNA containing 2'-O-methylguanosine | cytosol | 2.1.1.34 | - | -
4-(phosphonooxy)threonine:NAD oxidoreductase | NAD + 4-(Phosphonooxy)-threonine <-> NADH + CO2 + 3-Amino-2-oxopropyl phosphate | cytosol | 1.1.1.262 | - | -
S-Adenosyl-L-methionine:tRNA (uracil-5-)-methyltransferase | S-Adenosyl-L-methionine + tRNA UpsiC -> S-Adenosyl-homocysteine + H+ + tRNA TpsiC | cytosol | 2.1.1.35 | - | -
ferrochelatase | Fe2+ + Protoporphyrin <-> Heme + 2 H+ | cytosol | - | - | -
adenine phosphoribosyltransferase | PPi + AICAR <-> PRPP + C04051 | cytosol | 2.4.2.7 | - | -
3-Hydroxybutyryl-CoA-hydratase | H2O + Crotonyl-CoA <-> 3-Hydroxybutyryl-CoA | cytosol | - | - | -
3-Hydroxybutyryl-CoA-reductase | NAD + 3-Hydroxybutyryl-CoA <-> NADH + H+ + Acetoacetyl-CoA | cytosol | - | - | -
ferredoxin-NADP reductase | NADP + H+ + ferrodoxin (reduced form 4:2) <-> NADPH + ferrodoxin (oxidized form 4:2) | cytosol | 1.18.1.2 | - | -
proline oxidase | L-Proline + Ubiquinone-8 -> H+ + 1-Pyrroline-5-carboxylate + Ubiquinol-8 | cytosol | 1.5.1.2 | - | -
Spermidine dehydrogenase | 4-Aminobutanal + 1,3-Propanediamine + FADH2 -> H2O + FAD + Spermidine | cytosol | - | - | -
Peptidoglycan subunit synthesis | 2 Undecaprenyl-diphospho-N-acetylmuramoyl--N-acetylglucosamine-L-ala-D-glu-meso-2-6-diaminopimeloyl-D-ala-D-ala -> 2 H+ + 2 Bactoprenyl diphosphate + two linked disacharide pentapeptide murein units (uncrosslinked, middle of chain) | cytosol | - | - | -
ATP:N-acetyl-D-hexosamine 1-phosphotransferase | ATP + N-Acetyl-D-hexosamine <-> ADP + N-Acetyl-alpha-D-hexosamine 1-phosphate | cytosol | 2.7.1.162 | - | -
[enzyme]-S-sulfanylcysteine:tRNA-uridine sulfurtransferase(ATP-hydrolysing) | ATP + tRNA uridine + C15812 <-> PPi + AMP + C15811 + tRNA containing s2U | cytosol | 2.8.1.4 | - | -
ATP:[protein]-L-tyrosine O-phosphotransferase (receptor-type) | ATP + Protein tyrosine -> ADP + Protein tyrosine phosphate | cytosol | 2.7.10.1, 2.7.10.2, 2.7.12.1, 2.7.12.2 | - | -
Protein-tyrosine-phosphate phosphohydrolase | H2O + Protein tyrosine phosphate -> Phosphate + H+ + Protein tyrosine | cytosol | 3.1.3.48 | - | -
flavodoxin reductase (NADPH) | NADPH + H+ + flavodoxin (oxidized) <-> NADP + flavodoxin (reduced) | cytosol | 1.18.1.2 | - | -
ribonucleoside-triphosphate reductase (ATP) (flavodoxin) | ATP + flavodoxin (reduced) <-> H2O + dATP + flavodoxin (oxidized) | cytosol | - | - | -
ribonucleoside-triphosphate reductase (CTP) (flavodoxin) | CTP + flavodoxin (reduced) <-> H2O + dCTP + flavodoxin (oxidized) | cytosol | - | - | -